NAD(+) biosynthesis in Paraburkholderia dinghuensis

Class: Cofactor biosynthesis. Proteins placed by automatic annotation (unreviewed entries).

Sub-pathway: iminoaspartate from L-aspartate (oxidase route)
Step 1 of 1: L-aspartate oxidase (EC 1.4.3.16). Genes: D1Y85_01615 (A0A3N6Q3X8)
  L-aspartate + O2 = iminosuccinate + H2O2 [RHEA:25876]

Sub-pathway: nicotinate D-ribonucleotide from nicotinate
Step 1 of 1: nicotinate phosphoribosyltransferase (EC 6.3.4.21). Genes: pncB (D1Y85_00440, A0A3N6QAP8)
  5-phospho-alpha-D-ribose 1-diphosphate + nicotinate + ATP + H2O = nicotinate beta-D-ribonucleotide + ADP + phosphate + diphosphate [RHEA:36163]

Sub-pathway: quinolinate from L-kynurenine
Step 2 of 3: kynureninase (EC 3.7.1.3). Genes: kynU (D1Y85_19095, A0A3N6N7Z7)
  L-kynurenine + H2O = anthranilate + L-alanine + H(+) [RHEA:16813]
  3-hydroxy-L-kynurenine + H2O = 3-hydroxyanthranilate + L-alanine + H(+) [RHEA:25143]

Sub-pathway: quinolinate from iminoaspartate
Step 1 of 1: quinolinate synthase (EC 2.5.1.72). Genes: nadA (D1Y85_01625, A0A3N6NL05)
  iminosuccinate + dihydroxyacetone phosphate = quinolinate + phosphate + 2 H2O + H(+) [RHEA:25888]

Sub-pathway: nicotinate D-ribonucleotide from quinolinate
Step 1 of 1: nicotinate-nucleotide diphosphorylase (carboxylating) (EC 2.4.2.19). Genes: D1Y85_01620 (A0A3N6NEL4)
  nicotinate beta-D-ribonucleotide + CO2 + diphosphate = quinolinate + 5-phospho-alpha-D-ribose 1-diphosphate + 2 H(+) [RHEA:12733]

Sub-pathway: deamido-NAD(+) from nicotinate D-ribonucleotide
Step 1 of 1: nicotinate-nucleotide adenylyltransferase (EC 2.7.7.18). Genes: nadD (D1Y85_05975, A0A3N6MWZ0)
  nicotinate beta-D-ribonucleotide + ATP + H(+) = deamido-NAD(+) + diphosphate [RHEA:22860]

Sub-pathway: NAD(+) from deamido-NAD(+) (L-Gln route)
Step 1 of 1: NAD(+) synthase (glutamine-hydrolyzing) (EC 6.3.5.1). Genes: nadE (D1Y85_05510, A0A3N6N1X2)
  deamido-NAD(+) + L-glutamine + ATP + H2O = L-glutamate + AMP + diphosphate + NAD(+) + H(+) [RHEA:24384]

Sub-pathway: NAD(+) from deamido-NAD(+) (ammonia route)
Step 1 of 1: NAD(+) synthase (EC 6.3.1.5). Genes: nadE (D1Y85_23975, A0A3N6PJD3)
  deamido-NAD(+) + NH4(+) + ATP = AMP + diphosphate + NAD(+) + H(+) [RHEA:21188]

Not placed at a step:
Other members. Genes: D1Y85_18245 (A0A3N6MRI1)
